Organism: Streptomyces nigrescens. Proteins placed by automatic annotation (unreviewed entries).

Sub-pathway: UMP from uracil
Step 1 of 1: uracil phosphoribosyltransferase (EC 2.4.2.9). Genes: upp (Sliba_37040, A0A640TLP6)
  UMP + diphosphate = 5-phospho-alpha-D-ribose 1-diphosphate + uracil [RHEA:13017]

Pathway: UMP biosynthesis via salvage pathway (pyrimidine metabolism) in Streptomyces nigrescens.
